One subsystem of KBase model GCF_000013865.1, a genome-scale metabolic model of Polaromonas sp. JS666: 4 reactions and 6 genes.
The model file names no subsystems; reactions are grouped by the subsystem or pathway that their identifiers have in BiGG, VMH, KEGG or MetaCyc, so a group may be only a fragment of its pathway.

1. 2-Methyl-3-oxopropanoate:NAD+ oxidoreductase (CoA-propanoylating), EC 1.2.1.27
   NAD + CoA + 3-Oxo-2-methylpropanoate <=> NADH + CO2 + Propionyl-CoA  (cytosol)
   Genes: BPRO_RS22745

2. Propanoate:CoA ligase (ADP-forming), EC 6.2.1.13
   ATP + CoA + Propionate <=> ADP + Phosphate + Propionyl-CoA  (cytosol)
   Genes: BPRO_RS16780 and BPRO_RS07900 and BPRO_RS03730 and BPRO_RS13075 and BPRO_RS10200

3. ATP:propanoate adenylyltransferase, EC 6.2.1.1, 6.2.1.17
   PPi + Propionyladenylate => ATP + Propionate  (cytosol)
   Genes: BPRO_RS16780 and BPRO_RS07900 and BPRO_RS03730 and BPRO_RS10200

4. Propionyladenylate:CoA propionyltransferase, EC 6.2.1.1, 6.2.1.17
   CoA + Propionyladenylate => AMP + H+ + Propionyl-CoA  (cytosol)
   Genes: BPRO_RS16780 and BPRO_RS07900 and BPRO_RS03730 and BPRO_RS10200

Subsystem: Propanoate metabolism